One subsystem of EMBL GEMs Mycoplasma yeatsii GM274B, a genome-scale metabolic model of Mycoplasma yeatsii GM274B: 3 reactions and 1 gene.
The model file names no subsystems; reactions are grouped by the subsystem or pathway that their identifiers have in BiGG, VMH, KEGG or MetaCyc, so a group may be only a fragment of its pathway.

- L-Alanine + H2O + NAD+ => H+ + NADH + Ammonium + Pyruvate in the cytosol. L-alanine dehydrogenase (EC 1.4.1.1), encoded by WP_042733333.1.
- Glyceraldehyde 3-phosphate + L-Glutamine + Alpha-D-Ribose 5-phosphate => L-Glutamate + H+ + 3 H2O + Phosphate + Pyridoxal 5'-phosphate in the cytosol. Pyridoxal-5-phosphate synthase, no gene assigned.
- N2-Acetyl-L-ornithine + L-Glutamate <=> N-Acetyl-L-glutamate + Ornithine in the cytosol. Ornithine transacetylase (EC 2.3.1.35), no gene assigned.

Subsystem: Amino Acid Metabolism